Methionine biosynthesis in Clostridioides difficile 630

Genome GCF_000009205.2 (Clostridia); 7 of 10 orthologous groups present.

- ThrA, Homoserine dehydrogenase (COG0460; EC 1.1.1.3): CD630_RS06510 (WP_011861130.1, 401 aa), CD630_RS08625 (WP_003429993.1, 405 aa)
- MetA, Homoserine O-succinyltransferase (COG1897; EC 2.3.1.46): CD630_RS09940 (WP_003439436.1, 296 aa)
- MetC, Cystathionine gamma-synthase (COG0626; EC 2.5.1.48): CD630_RS19025 (WP_011862002.1, 384 aa)
- MET17, O-acetylhomoserine sulfhydrylase (COG2873; EC 2.5.1.49): CD630_RS09935 (WP_003439438.1, 421 aa)
- MetH1, Methionine synthase I (cobalamin-dependent), methyltransferase domain (COG0646; EC 2.1.1.13): CD630_RS19120 (WP_009903830.1, 793 aa)
- MetH2, Methionine synthase I, cobalamin-binding domain (COG1410; EC 2.1.1.13): CD630_RS04220 (WP_003418356.1, 268 aa), CD630_RS19120 (WP_009903830.1, 793 aa)
- MetK, S-adenosylmethionine synthetase (COG0192; EC 2.5.1.6): CD630_RS01165 (WP_003432462.1, 397 aa)
Not found in this genome: MET2 (COG2021), MetE (COG0620), MetK2 (COG1812)
